Biotin metabolism - Zymomonas mobilis subsp. mobilis CP4 = NRRL B-14023
KEGG pathway zmi00780
Organism: Zymomonas mobilis subsp. mobilis CP4 = NRRL B-14023 (Prokaryotes > Bacteria > Alphaproteobacteria > Zymomonas)
Projected from a reference pathway through KEGG orthologs, so not all of it need apply to this organism.
Class: Metabolism > Metabolism of cofactors and vitamins

Pimeloyl-ACP biosynthesis, BioC-BioH pathway, malonyl-ACP => pimeloyl-ACP (module M00572, complete in this genome):
1) Malonyl-[acyl-carrier protein] => Malonyl-[acp] methyl ester. S-Adenosyl-L-methionine + Malonyl-[acyl-carrier protein] <=> S-Adenosyl-L-homocysteine + Malonyl-[acp] methyl ester (R09543, EC 2.1.1.197). Catalysed by malonyl-CoA O-methyltransferase: ZCP4_1266.
2) Malonyl-[acp] methyl ester => 3-Ketoglutaryl-[acp] methyl ester. Malonyl-[acp] methyl ester + Malonyl-[acyl-carrier protein] <=> 3-Ketoglutaryl-[acp] methyl ester + CO2 + Acyl-carrier protein (R10115, EC 2.3.1.179). Catalysed by 3-oxoacyl-[acyl-carrier-protein] synthase II: ZCP4_0062.
3) 3-Ketoglutaryl-[acp] methyl ester => 3-Hydroxyglutaryl-[acp] methyl ester. 3-Ketoglutaryl-[acp] methyl ester + NADPH + H+ <=> 3-Hydroxyglutaryl-[acp] methyl ester + NADP+ (R10116, EC 1.1.1.100). Catalysed by 3-oxoacyl-[acyl-carrier protein] reductase: ZCP4_0112, ZCP4_1857.
4) 3-Hydroxyglutaryl-[acp] methyl ester => Enoylglutaryl-[acp] methyl ester. 3-Hydroxyglutaryl-[acp] methyl ester <=> Enoylglutaryl-[acp] methyl ester + H2O (R10117, EC 4.2.1.59). Catalysed by 3-hydroxyacyl-[acyl-carrier-protein] dehydratase: ZCP4_0185.
5) Enoylglutaryl-[acp] methyl ester => Glutaryl-[acp] methyl ester. Enoylglutaryl-[acp] methyl ester + NADPH + H+ <=> Glutaryl-[acp] methyl ester + NADP+ (R10118, EC 1.3.1.10). Catalysed by enoyl-[acyl-carrier protein] reductase I: ZCP4_1470.
6) Glutaryl-[acp] methyl ester => 3-Ketopimeloyl-[acp] methyl ester. Glutaryl-[acp] methyl ester + Malonyl-[acyl-carrier protein] <=> 3-Ketopimeloyl-[acp] methyl ester + CO2 + Acyl-carrier protein (R10119, EC 2.3.1.179). Catalysed by 3-oxoacyl-[acyl-carrier-protein] synthase II: ZCP4_0062.
7) 3-Ketopimeloyl-[acp] methyl ester => 3-Hydroxypimeloyl-[acp] methyl ester. 3-Ketopimeloyl-[acp] methyl ester + NADPH + H+ <=> 3-Hydroxypimeloyl-[acp] methyl ester + NADP+ (R10120, EC 1.1.1.100). Catalysed by 3-oxoacyl-[acyl-carrier protein] reductase: ZCP4_0112, ZCP4_1857.
8) 3-Hydroxypimeloyl-[acp] methyl ester => Enoylpimeloyl-[acp] methyl ester. 3-Hydroxypimeloyl-[acp] methyl ester <=> Enoylpimeloyl-[acp] methyl ester + H2O (R10121, EC 4.2.1.59). Catalysed by 3-hydroxyacyl-[acyl-carrier-protein] dehydratase: ZCP4_0185.
9) Enoylpimeloyl-[acp] methyl ester => Pimeloyl-[acyl-carrier protein] methyl ester. Enoylpimeloyl-[acp] methyl ester + NADPH + H+ <=> Pimeloyl-[acyl-carrier protein] methyl ester + NADP+ (R10122, EC 1.3.1.10). Catalysed by enoyl-[acyl-carrier protein] reductase I: ZCP4_1470.
10) Pimeloyl-[acyl-carrier protein] methyl ester => Pimeloyl-[acyl-carrier protein]. Pimeloyl-[acyl-carrier protein] methyl ester + H2O <=> Pimeloyl-[acyl-carrier protein] + Methanol (R09725, EC 3.1.1.85). Catalysed by pimeloyl-[acyl-carrier protein] methyl ester esterase: ZCP4_1265.

Biotin biosynthesis, pimeloyl-ACP/CoA => biotin (module M00123, complete in this genome):
1) Pimeloyl-[acyl-carrier protein] => 8-Amino-7-oxononanoate. Pimeloyl-[acyl-carrier protein] + L-Alanine <=> 8-Amino-7-oxononanoate + Acyl-carrier protein + CO2 (R10124, EC 2.3.1.47). Catalysed by 8-amino-7-oxononanoate synthase: ZCP4_1264.
2) New starting compound: Pimeloyl-CoA => 8-Amino-7-oxononanoate. Pimeloyl-CoA + L-Alanine <=> 8-Amino-7-oxononanoate + CoA + CO2 (R03210, EC 2.3.1.47). Catalysed by 8-amino-7-oxononanoate synthase: ZCP4_1264.
3) 8-Amino-7-oxononanoate => 7,8-Diaminononanoate. S-Adenosyl-L-methionine + 8-Amino-7-oxononanoate <=> S-Adenosyl-4-methylthio-2-oxobutanoate + 7,8-Diaminononanoate (R03231, EC 2.6.1.62). Catalysed by adenosylmethionine---8-amino-7-oxononanoate aminotransferase: ZCP4_1263.
4) 7,8-Diaminononanoate => Dethiobiotin. ATP + 7,8-Diaminononanoate + CO2 <=> ADP + Orthophosphate + Dethiobiotin (R03182, EC 6.3.3.3). Catalysed by dethiobiotin synthetase: ZCP4_1266.
5) Dethiobiotin => Biotin. Dethiobiotin + Sulfur donor + 2 S-Adenosyl-L-methionine + 2 e- + 2 H+ <=> Biotin + 2 L-Methionine + 2 5'-Deoxyadenosine (R01078, EC 2.8.1.6). Catalysed by biotin synthase: ZCP4_1141.

Further reactions:
* 8-Amino-7-(carboxyamino)nonanoate => Dethiobiotin. 8-Amino-7-(carboxyamino)nonanoate + ATP <=> Dethiobiotin + ADP + Orthophosphate (R12934, EC 6.3.3.3). Catalysed by dethiobiotin synthetase: ZCP4_1266.
* Biotin => Biotinyl-5'-AMP. ATP + Biotin <=> Diphosphate + Biotinyl-5'-AMP (R01074, EC 6.3.4.15). Catalysed by BirA family transcriptional regulator, biotin operon repressor / biotin---[acetyl-CoA-carboxylase] ligase: ZCP4_1314.
* Biotinyl-5'-AMP => Holo-[carboxylase]. Biotinyl-5'-AMP + Apo-[carboxylase] <=> AMP + Holo-[carboxylase] (R05145, EC 6.3.4.15). Catalysed by BirA family transcriptional regulator, biotin operon repressor / biotin---[acetyl-CoA-carboxylase] ligase: ZCP4_1314.

Modules complete in this genome:
* Biotin biosynthesis, pimeloyl-ACP/CoA => biotin (M00123)
* Pimeloyl-ACP biosynthesis, BioC-BioH pathway, malonyl-ACP => pimeloyl-ACP (M00572)
